Pathway: Sulfur metabolism - Paramixta manurensis
KEGG pathway pmak00920
Organism: Paramixta manurensis (Prokaryotes > Bacteria > Enterobacteria > Paramixta)
Projected from a reference pathway through KEGG orthologs, so not all of it need apply to this organism.
Class: Metabolism > Energy metabolism

Sulfur is an essential element for life and the metabolism of organic sulfur compounds plays an important role in the global sulfur cycle. Sulfur occurs in various oxidation states ranging from +6 in sulfate to -2 in sulfide (H2S). Sulfate reduction can occur in both an energy consuming assimilatory pathway and an energy producing dissimilatory pathway. The assimilatory pathway, which is found in a wide range of organisms, produces reduced sulfur compounds for the biosynthesis of S-containing amino acids and does not lead to direct excretion of sulfide. In the dissimilatory pathway, which is restricted to obligatory anaerobic bacterial and archaeal lineages, sulfate (or sulfur) is the terminal electron acceptor of the respiratory chain producing large quantities of inorganic sulfide. Both pathways start from the activation of sulfate by reaction with ATP to form adenylyl sulfate (APS). In the assimilatory pathway APS is converted to 3'-phosphoadenylyl sulfate (PAPS) and then reduced to sulfite, and sulfite is further reduced to sulfide by the assimilatory sulfite reductase. In the dissimilatory pathway APS is directly reduced to sulfite, and sulfite is further reduced to sulfide by the dissimilatory sulfite reductase. The capacity for oxidation of sulfur is quite widespread among bacteria and archaea, comprising phototrophs and chemolithoautotrophs. The SOX (sulfur-oxidation) system is a well-known sulfur oxidation pathway and is found in both photosynthetic and non-photosynthetic sulfur-oxidizing bacteria. Green sulfur bacteria and purple sulfur bacteria carry out anoxygenic photosynthesis with reduced sulfur compounds such as sulfide and elemental sulfur, as well as thiosulfate (in some species with the SOX system), as the electron donor for photoautotrophic growth. In some chemolithoautotrophic sulfur oxidizers (such as Thiobacillus denitrificans), it has been suggested that dissimilatory sulfur reduction enzymes operate in the reverse direction, forming a sulfur oxidation pathway from sulfite to APS and then to sulfate.

Assimilatory sulfate reduction, sulfate => H2S (module M00176, complete in this genome):
(1) Sulfate <=> Adenylyl sulfate. ATP + Sulfate <=> Diphosphate + Adenylyl sulfate (R00529, EC 2.7.7.4). Catalysed by sulfate adenylyltransferase subunit 1: PMPD1_3513; sulfate adenylyltransferase subunit 2: PMPD1_3514.
(2) Adenylyl sulfate => 3'-Phosphoadenylyl sulfate. ATP + Adenylyl sulfate <=> ADP + 3'-Phosphoadenylyl sulfate (R00509, EC 2.7.1.25). Catalysed by adenylylsulfate kinase: PMPD1_3512.
(3) 3'-Phosphoadenylyl sulfate => Sulfite. Thioredoxin + 3'-Phosphoadenylyl sulfate <=> Thioredoxin disulfide + Sulfite + Adenosine 3',5'-bisphosphate (R02021, EC 1.8.4.8). Catalysed by phosphoadenosine phosphosulfate reductase: PMPD1_3518.
(4) Sulfite <=> Hydrogen sulfide. Hydrogen sulfide + 3 NADP+ + 3 H2O <=> Sulfite + 3 NADPH + 3 H+ (R00858, EC 1.8.1.2). Catalysed by sulfite reductase (NADPH) flavoprotein alpha-component: PMPD1_3520; sulfite reductase (NADPH) hemoprotein beta-component: PMPD1_2199, PMPD1_3519.

Cysteine biosynthesis, serine => cysteine (module M00021, complete in this genome):
(1) L-Serine => O-Acetyl-L-serine. L-Serine + Acetyl-CoA <=> O-Acetyl-L-serine + CoA (R00586, EC 2.3.1.30). Catalysed by serine O-acetyltransferase: PMPD1_4133.
(2) O-Acetyl-L-serine + Hydrogen sulfide => L-Cysteine. O-Acetyl-L-serine + Hydrogen sulfide <=> L-Cysteine + Acetate (R00897, EC 2.5.1.47). Catalysed by cysteine synthase: PMPD1_1217, PMPD1_3192.

Further reactions:
* 3'-Phosphoadenylyl sulfate => Adenylyl sulfate. 3'-Phosphoadenylyl sulfate + H2O <=> Adenylyl sulfate + Orthophosphate (R00508, EC 3.1.3.7). Catalysed by 3'(2'), 5'-bisphosphate nucleotidase: PMPD1_3891.
* O-Succinyl-L-homoserine + Hydrogen sulfide => Succinate + L-Homocysteine. O-Succinyl-L-homoserine + Hydrogen sulfide <=> L-Homocysteine + Succinate (R01288, EC 2.5.1.48). Catalysed by cystathionine gamma-synthase: PMPD1_4102.
* Thiosulfate => Sulfite. Thiosulfate + Cyanide ion <=> Sulfite + Thiocyanate (R01931, EC 2.8.1.1). Catalysed by thiosulfate/3-mercaptopyruvate sulfurtransferase: PMPD1_3303; thiosulfate sulfurtransferase: PMPD1_0299.
* L-Homoserine => O-Succinyl-L-homoserine. Succinyl-CoA + L-Homoserine <=> CoA + O-Succinyl-L-homoserine (R01777, EC 2.3.1.46). Catalysed by homoserine O-succinyltransferase/O-acetyltransferase: PMPD1_4051.
* Taurine => Sulfite. Taurine + 2-Oxoglutarate + Oxygen <=> Sulfite + Aminoacetaldehyde + Succinate + CO2 (R05320, EC 1.14.11.17). Catalysed by taurine dioxygenase: PMPD1_0360.
* Alkanesulfonate => Sulfite. Alkanesulfonate + Reduced FMN + Oxygen <=> Aldehyde + FMN + Sulfite + H2O (R07210, EC 1.14.14.5). Catalysed by FMN reductase: PMPD1_1680; alkanesulfonate monooxygenase: PMPD1_1943, PMPD1_2220, PMPD1_3179.
* Methanesulfonic acid => Sulfite. Methanesulfonic acid + Reduced FMN + Oxygen <=> FMN + Sulfite + H2O + Formaldehyde (R10206, EC 1.14.14.34, 1.14.14.5). Catalysed by FMN reductase: PMPD1_1680; alkanesulfonate monooxygenase: PMPD1_1943, PMPD1_2220, PMPD1_3179.

Other genes on the map:
* PMPD1_3204: sulfate ABC transporter substrate-binding protein [K02048]
* PMPD1_4124: sulfate ABC transporter substrate-binding protein [K23163]
* PMPD1_3203: sulfate/thiosulfate ABC transporter permease CysT [K02046]
* PMPD1_3202: sulfate/thiosulfate ABC transporter permease CysW [K02047]
* PMPD1_3201: sulfate/thiosulfate ABC transporter ATP-binding protein CysA [K02045; EC 7.3.2.3]
* PMPD1_0357: Taurine-binding periplasmic protein TauA [K15551]
* PMPD1_0359: Taurine transport system permease protein TauC [K15552]
* PMPD1_0358: Taurine transport ATP-binding protein TauB [K10831; EC 7.6.2.7]
* PMPD1_1003: aliphatic sulfonate ABC transporter substrate-binding protein [K15553]
* PMPD1_1939: NitT/TauT family transport system substrate-binding protein [K15553]
* PMPD1_1942: sulfonate transport system substrate-binding protein [K15553]
* PMPD1_1952: Alkanesulfonates-binding protein [K15553]
* PMPD1_2207: sulfonate ABC transporter substrate-binding protein [K15553]
* PMPD1_3180: ABC transporter substrate-binding protein [K15553]
* PMPD1_1679: Alkanesulfonate transporter permease subunit [K15554]
* PMPD1_1940: NitT/TauT family transport system permease protein [K15554]
* PMPD1_1948: Alkanesulfonates transport system permease protein [K15554]
* PMPD1_1949: Alkanesulfonates transport system permease protein [K15554]
* PMPD1_1678: Aliphatic sulfonates import ATP-binding protein SsuB [K15555; EC 7.6.2.14]
* PMPD1_1947: Alkanesulfonates ABC transporter ATP-binding protein [K15555; EC 7.6.2.14]

Modules complete in this genome:
* Cysteine biosynthesis, serine => cysteine (M00021)
* Assimilatory sulfate reduction, sulfate => H2S (M00176)
